# Glycolysis / Gluconeogenesis - Lactobacillus mulieris
KEGG pathway lmul00010
Organism: Lactobacillus mulieris (Prokaryotes > Bacteria > Bacilli > Lactobacillus)
Projected from a reference pathway through KEGG orthologs, so not all of it need apply to this organism.
Only part of this genome's gene assignments is listed here.
Class: Metabolism > Carbohydrate metabolism

## Glycolysis (Embden-Meyerhof pathway), glucose => pyruvate (module M00001, partly present)
(1) alpha-D-Glucose => alpha-D-Glucose 6-phosphate. Reaction R01786 or R02189 or R09085.
(2) alpha-D-Glucose 6-phosphate <=> D-Fructose 6-phosphate (R13199, EC 5.3.1.9). Catalysed by glucose-6-phosphate isomerase: PUW59_02935.
(3) D-Fructose 6-phosphate => D-Fructose 1,6-bisphosphate. ATP + D-Fructose 6-phosphate <=> ADP + D-Fructose 1,6-bisphosphate (R00756, EC 2.7.1.11). Catalysed by 6-phosphofructokinase 1: pfkA (PUW59_03555).
(4) D-Fructose 1,6-bisphosphate <=> Glycerone phosphate + D-Glyceraldehyde 3-phosphate (R01068, EC 4.1.2.13). Catalysed by fructose-bisphosphate aldolase, class II: PUW59_02065.
(5) Glycerone phosphate <=> D-Glyceraldehyde 3-phosphate. D-Glyceraldehyde 3-phosphate <=> Glycerone phosphate (R01015, EC 5.3.1.1). Catalysed by triosephosphate isomerase (TIM): tpiA (PUW59_06585).
(6) D-Glyceraldehyde 3-phosphate <=> 3-Phospho-D-glyceroyl phosphate. D-Glyceraldehyde 3-phosphate + Orthophosphate + NAD+ <=> 3-Phospho-D-glyceroyl phosphate + NADH + H+ (R01061, EC 1.2.1.12). Catalysed by glyceraldehyde 3-phosphate dehydrogenase (phosphorylating): gap (PUW59_06595).
(7) 3-Phospho-D-glyceroyl phosphate <=> 3-Phospho-D-glycerate. ATP + 3-Phospho-D-glycerate <=> ADP + 3-Phospho-D-glyceroyl phosphate (R01512, EC 2.7.2.3). Catalysed by phosphoglycerate kinase: PUW59_06590.
(8) 3-Phospho-D-glycerate <=> 2-Phospho-D-glycerate. 2-Phospho-D-glycerate <=> 3-Phospho-D-glycerate (R01518, EC 5.4.2.11). Catalysed by 2,3-bisphosphoglycerate-dependent phosphoglycerate mutase: PUW59_07815, PUW59_08520.
(9) 2-Phospho-D-glycerate <=> Phosphoenolpyruvate. Reaction R00658.
(10) Phosphoenolpyruvate => Pyruvate. ATP + Pyruvate <=> ADP + Phosphoenolpyruvate (R00200, EC 2.7.1.40). Catalysed by pyruvate kinase: pyk (PUW59_03560).

## Further reactions
alpha-D-Glucose <=> beta-D-Glucose (R01602, EC 5.1.3.3). Catalysed by aldose 1-epimerase: PUW59_06910.
alpha-D-Glucose 6-phosphate <=> beta-D-Glucose 6-phosphate (R02739, EC 5.3.1.9). Catalysed by glucose-6-phosphate isomerase: PUW59_02935.
alpha-D-Glucose 6-phosphate <=> beta-D-Fructose 6-phosphate (R02740, EC 5.3.1.9). Catalysed by glucose-6-phosphate isomerase: PUW59_02935.
(S)-Lactate <=> Pyruvate. (S)-Lactate + NAD+ <=> Pyruvate + NADH + H+ (R00703, EC 1.1.1.27). Catalysed by L-lactate dehydrogenase: PUW59_01435, PUW59_04935.
D-Glucose 1-phosphate <=> alpha-D-Glucose 6-phosphate (R00959, EC 5.4.2.2). Catalysed by phosphoglucomutase: PUW59_06670.
Salicin 6-phosphate => beta-D-Glucose 6-phosphate. Salicin 6-phosphate + H2O <=> Salicyl alcohol + beta-D-Glucose 6-phosphate (R05134, EC 3.2.1.86). Catalysed by 6-phospho-beta-glucosidase: PUW59_00765.
Arbutin 6-phosphate => beta-D-Glucose 6-phosphate. Arbutin 6-phosphate + H2O <=> Hydroquinone + beta-D-Glucose 6-phosphate (R05133, EC 3.2.1.86). Catalysed by 6-phospho-beta-glucosidase: PUW59_00765.
